Peptidoglycan biosynthesis in Rhizobium mesoamericanum STM3625

Class: Cell wall biogenesis. Proteins placed by automatic annotation (unreviewed entries).

Member: D-alanine--D-alanine ligase (EC 6.3.2.4). Genes: ddlB (BN77_4034, K0PYX2)
  2 D-alanine + ATP = D-alanyl-D-alanine + ADP + phosphate + H(+) [RHEA:11224]
Member: UDP-N-acetylmuramate dehydrogenase (EC 1.3.1.98). Genes: murB (BN77_4031, K0PZL0)
  UDP-N-acetyl-alpha-D-muramate + NADP(+) = UDP-N-acetyl-3-O-(1-carboxyvinyl)-alpha-D-glucosamine + NADPH + H(+) [RHEA:12248]
Member: glutamate racemase (EC 5.1.1.3). Genes: murI (BN77_3000, K0PH51)
  L-glutamate = D-glutamate [RHEA:12813]
Member: UDP-N-acetylmuramoyl-L-alanine--D-glutamate ligase (EC 6.3.2.9). Genes: murD (BN77_4027, K0PSZ1)
  UDP-N-acetyl-alpha-D-muramoyl-L-alanine + D-glutamate + ATP = UDP-N-acetyl-alpha-D-muramoyl-L-alanyl-D-glutamate + ADP + phosphate + H(+) [RHEA:16429]
Member: UDP-N-acetylglucosamine 1-carboxyvinyltransferase (EC 2.5.1.7). Genes: murA (BN77_1493, K0PX06)
  phosphoenolpyruvate + UDP-N-acetyl-alpha-D-glucosamine = UDP-N-acetyl-3-O-(1-carboxyvinyl)-alpha-D-glucosamine + phosphate [RHEA:18681]
Member: UDP-N-acetylmuramate--L-alanine ligase (EC 6.3.2.8). Genes: murC (BN77_4030, K0PKI8)
  UDP-N-acetyl-alpha-D-muramate + L-alanine + ATP = UDP-N-acetyl-alpha-D-muramoyl-L-alanine + ADP + phosphate + H(+) [RHEA:23372]
Member: UDP-N-acetylmuramoyl-L-alanyl-D-glutamate--2,6-diaminopimelate ligase (EC 6.3.2.13). Genes: murE (BN77_4024, K0PYW0)
  UDP-N-acetyl-alpha-D-muramoyl-L-alanyl-D-glutamate + meso-2,6-diaminopimelate + ATP = UDP-N-acetyl-alpha-D-muramoyl-L-alanyl-gamma-D-glutamyl-meso-2,6-diaminopimelate + ADP + phosphate + H(+) [RHEA:23676]
Member: peptidoglycan glycosyltransferase (EC 2.4.99.28). Genes: mrcA (BN77_2262, K0PEX2), BN77_1115 (K0PS35), BN77_1383 (K0PSB9), pbp (BN77_2009, K0PY65), BN77_p10592 (K0Q3B7), mtgA (BN77_0708, K0Q4D6)
  [GlcNAc-(1->4)-Mur2Ac(oyl-L-Ala-gamma-D-Glu-L-Lys-D-Ala-D-Ala)](n)-di-trans,octa-cis-undecaprenyl diphosphate + beta-D-GlcNAc-(1->4)-Mur2Ac(oyl-L-Ala-gamma-D-Glu-L-Lys-D-Ala-D-Ala)-di-trans,octa-cis-undecaprenyl diphosphate = [GlcNAc-(1->4)-Mur2Ac(oyl-L-Ala-gamma-D-Glu-L-Lys-D-Ala-D-Ala)](n+1)-di-trans,octa-cis-undecaprenyl diphosphate + di-trans,octa-cis-undecaprenyl diphosphate + H(+) [RHEA:23708]
Member: UDP-N-acetylmuramoyl-tripeptide--D-alanyl-D-alanine ligase (EC 6.3.2.10). Genes: murF (BN77_4025, K0PKI0)
  D-alanyl-D-alanine + UDP-N-acetyl-alpha-D-muramoyl-L-alanyl-gamma-D-glutamyl-meso-2,6-diaminopimelate + ATP = UDP-N-acetyl-alpha-D-muramoyl-L-alanyl-gamma-D-glutamyl-meso-2,6-diaminopimeloyl-D-alanyl-D-alanine + ADP + phosphate + H(+) [RHEA:28374]
Member: phospho-N-acetylmuramoyl-pentapeptide-transferase (EC 2.7.8.13). Genes: mraY (BN77_4026, K0PZK6)
  UDP-N-acetyl-alpha-D-muramoyl-L-alanyl-gamma-D-glutamyl-meso-2,6-diaminopimeloyl-D-alanyl-D-alanine + di-trans,octa-cis-undecaprenyl phosphate = di-trans,octa-cis-undecaprenyl diphospho-N-acetyl-alpha-D-muramoyl-L-alanyl-D-glutamyl-meso-2,6-diaminopimeloyl-D-alanyl-D-alanine + UMP [RHEA:28386]
Member: undecaprenyldiphospho-muramoylpentapeptide beta-N-acetylglucosaminyltransferase (EC 2.4.1.227). Genes: murG (BN77_4029, K0PYW6)
  di-trans,octa-cis-undecaprenyl diphospho-N-acetyl-alpha-D-muramoyl-L-alanyl-D-glutamyl-meso-2,6-diaminopimeloyl-D-alanyl-D-alanine + UDP-N-acetyl-alpha-D-glucosamine = di-trans,octa-cis-undecaprenyl diphospho-[N-acetyl-alpha-D-glucosaminyl-(1->4)]-N-acetyl-alpha-D-muramoyl-L-alanyl-D-glutamyl-meso-2,6-diaminopimeloyl-D-alanyl-D-alanine + UDP + H(+) [RHEA:31227]
Other members. Genes: mviN (BN77_1272, K0PC94), BN77_1908 (K0PDX1), BN77_1694 (K0PKV7), BN77_3991 (K0PSV5), BN77_1906 (K0PTS4), BN77_0374 (K0PUB1), BN77_2223 (K0PUK7), BN77_2781 (K0PVN9), BN77_2400 (K0PVP3), BN77_0879 (K0PVS7), BN77_3051 (K0PW87), BN77_1695 (K0PXI2), BN77_p10492 (K0PYZ0), BN77_0417 (K0Q0J4), BN77_0497 (K0Q0Q5), BN77_p11276 (K0Q2A9), BN77_0632 (K0Q4A5)
